Photosynthesis > calvin cycle > ribulose-1,5-bisphosphat carboxylase/oxygenase (RuBisCo) activity > RuBisCo assembly > assembly factor (RAF1)
Brassica oleracea, MapMan bin assignment (PLAZA 5.0)

Identifier: 1.2.1.2.5
Parent bin: Photosynthesis > calvin cycle > ribulose-1,5-bisphosphat carboxylase/oxygenase (RuBisCo) activity > RuBisCo assembly

Genes assigned to this bin (2):
- BolC1t05743H
- BolC7t44567H
